One subsystem of EMBL GEMs Desulfonatronum lacustre DSM 10312, a genome-scale metabolic model of Desulfonatronum lacustre DSM 10312: 13 reactions and 16 genes.
The model file names no subsystems; reactions are grouped by the subsystem or pathway that their identifiers have in BiGG, VMH, KEGG or MetaCyc, so a group may be only a fragment of its pathway.

- L-Aspartate + ATP ⇌ 4-Phospho-L-aspartate + ADP in the cytosol. Aspartate kinase (EC 2.7.2.4), encoded by WP_028571697.1 or WP_028573262.1.
- L-Aspartate 4-semialdehyde + NADP+ + Phosphate ⇌ 4-Phospho-L-aspartate + H+ + NADPH in the cytosol. Aspartate-semialdehyde dehydrogenase (EC 1.2.1.11), encoded by WP_028572588.1.
- L-Allo-threonine + NADP+ ⇌ L-2-Amino-3-oxobutanoate + H+ + NADPH in the cytosol. L-allo-threonine dehydrogenase (EC 1.1.1.381), no gene assigned.
- L-Homoserine + NADP+ ⇌ L-Aspartate 4-semialdehyde + H+ + NADPH in the cytosol. Homoserine dehydrogenase (NADPH) (EC 1.1.1.3), encoded by WP_028571362.1.
- L-Aspartate 4-semialdehyde + Pyruvate → 2,3-Dihydrodipicolinate + H+ + 2 H2O in the cytosol. Dihydrodipicolinate synthase, encoded by WP_028573387.1.
- 2,3-Dihydrodipicolinate + H+ + NADPH → NADP+ + 2,3,4,5-Tetrahydrodipicolinate in the cytosol. Dihydrodipicolinate reductase (NADPH) (EC 1.3.1.26), encoded by WP_028571900.1.
- H2O + Succinyl-CoA + 2,3,4,5-Tetrahydrodipicolinate → CoA + N-Succinyl-2-L-amino-6-oxoheptanedioate in the cytosol. Tetrahydrodipicolinate succinylase (EC 2.3.1.117), encoded by WP_035261860.1.
- 2-Oxoglutarate + N-Succinyl-LL-2,6-diaminoheptanedioate ⇌ L-Glutamate + N-Succinyl-2-L-amino-6-oxoheptanedioate in the cytosol. Succinyldiaminopimelate transaminase (EC 2.6.1.17), encoded by WP_028571484.1 or WP_028573020.1.
- ATP + L-Homoserine → ADP + H+ + O-Phospho-L-homoserine in the cytosol. Homoserine kinase (EC 2.7.1.39), no gene assigned.
- H2O + O-Phospho-L-homoserine → Phosphate + L-Threonine in the cytosol. Threonine synthase (EC 4.2.3.1), encoded by WP_028571605.1 or WP_051434809.1.
- H2O + N-Succinyl-LL-2,6-diaminoheptanedioate → LL-2,6-Diaminoheptanedioate + Succinate in the cytosol. Succinyl-diaminopimelate desuccinylase (EC 3.5.1.18), encoded by WP_028571418.1 or WP_028573400.1 or WP_051434894.1.
- LL-2,6-Diaminoheptanedioate ⇌ Meso-2,6-Diaminoheptanedioate in the cytosol. Diaminopimelate epimerase (EC 5.1.1.7), encoded by WP_051434792.1.
- Meso-2,6-Diaminoheptanedioate + H+ → CO2 + L-Lysine in the cytosol. Diaminopimelate decarboxylase (EC 4.1.1.20), encoded by WP_028571882.1.

Genes: WP_028572588.1, WP_028571697.1, WP_028573262.1, WP_028571882.1, WP_051434792.1, WP_028571900.1, WP_028573387.1, WP_028571362.1, WP_028571418.1, WP_028573400.1, WP_051434894.1, WP_028571484.1, WP_028573020.1, WP_035261860.1, WP_028571605.1, WP_051434809.1

Subsystem: Threonine and Lysine Metabolism